Nitrogen metabolism - Brenneria goodwinii
KEGG pathway bgj00910
Organism: Brenneria goodwinii (Prokaryotes > Bacteria > Enterobacteria > Brenneria)
Genes are placed on KEGG's reference pathway by orthology. The organism may not use every step.
Only part of this genome's gene assignments is listed here.
Class: Metabolism > Energy metabolism

[Assimilatory nitrate reduction, nitrate => ammonia (module M00531, partly present)]
(1) Nitrate => Nitrite. Reaction R00791 or R00794 or R00796 or R00798.
(2) Nitrite => Ammonia. Ammonia + 3 NAD+ + 2 H2O <=> Nitrite + 3 NADH + 3 H+ (R00787, EC 1.7.1.4). Catalysed by nitrite reductase [NAD(P)H]: AWC36_07815. Alternatively: Ammonia + 3 NADP+ + 2 H2O <=> Nitrite + 3 NADPH + 3 H+ (R00789, EC 1.7.1.4). Catalysed by nitrite reductase [NAD(P)H]: AWC36_07815.

[Further reactions]
- Nitrogen => Ammonia. 16 ATP + Nitrogen + 8 Reduced ferredoxin + 8 H+ + 16 H2O <=> 16 Orthophosphate + 16 ADP + 8 Oxidized ferredoxin + 2 Ammonia + Hydrogen (R05185, EC 1.18.6.1). Catalysed by nitrogenase delta subunit: AWC36_00295; nitrogenase molybdenum-iron protein alpha chain: AWC36_00290, AWC36_07250; nitrogenase iron protein NifH: nifH (AWC36_00285), nifH (AWC36_07245); nitrogenase molybdenum-iron protein beta chain: AWC36_00300, AWC36_07255.
- Ammonia => L-Glutamine. ATP + L-Glutamate + Ammonia <=> ADP + Orthophosphate + L-Glutamine (R00253, EC 6.3.1.2). Catalysed by glutamine synthetase: glnA (AWC36_18220).
- L-Glutamate <=> Ammonia. L-Glutamate + NADP+ + H2O <=> 2-Oxoglutarate + Ammonia + NADPH + H+ (R00248, EC 1.4.1.13). Catalysed by glutamate synthase (NADPH) large chain: gltB (AWC36_16695); glutamate synthase (NADPH) small chain: AWC36_16700.
- L-Glutamine => L-Glutamate. 2 L-Glutamate + NADP+ <=> L-Glutamine + 2-Oxoglutarate + NADPH + H+ (R00114, EC 1.4.1.13). Catalysed by glutamate synthase (NADPH) large chain: gltB; glutamate synthase (NADPH) small chain: AWC36_16700.
- CO2 => HCO3-. HCO3- + H+ <=> CO2 + H2O (R10092, EC 4.2.1.1). Catalysed by carbonic anhydrase: AWC36_01635; carbonic anhydrase: AWC36_16950.
- Nitrile => Ammonia. Nitrile + 2 H2O <=> Carboxylate + Ammonia (R00540, EC 3.5.5.1). Catalysed by nitrilase: AWC36_03460, AWC36_03710.

[Other genes on the map]
- AWC36_07830: nitrate/bicarbonate ABC transporter substrate-binding protein [K15576]
- AWC36_07825: nitrate ABC transporter permease [K15577]
- AWC36_07820: nitrate ABC transporter ATP-binding protein [K15578; EC 7.3.2.4]

[Modules complete in this genome]
- Nitrogen fixation, nitrogen => ammonia (M00175)
